XMP biosynthesis via de novo pathway in Caldanaerobacter subterraneus subsp. tengcongensis MB4

Class: Purine metabolism. Proteins placed by automatic annotation (unreviewed entries).

Sub-pathway: XMP from IMP
Step 1 of 1: IMP dehydrogenase (EC 1.1.1.205). Genes: GuaB (TTE0582, Q8RC64)
  IMP + NAD(+) + H2O = XMP + NADH + H(+) [RHEA:11708]
